Organism: Xenopus tropicalis

Inferred computationally, by protein orthology, from the curated human pathway; names of forms and residue numbers follow that pathway's proteins.

Steps (the source gives no order):

Reaction 1: SIRT4 transfers ADPRib to GLUD
Reaction: GLUD1 + NAD -> phospho-RibC-GLUD1 (glud1) + NAM
Location: mitochondrial matrix
Enzyme or catalyst: SIRT4:Zn2+, NAD+ poly-ADP-ribosyltransferase activity (active unit: SIRT4) (EC 2.4.2.30)
Where:
  phospho-RibC-GLUD1 (glud1): with adenosine diphosphoribosyl (ADP-ribosyl) modified residue
  NAM = nicotinamide
  SIRT4:Zn2+ = complex of SIRT4, Zn2+
Evidence (PubMed): 16959573, 17715127

Reaction 2: Formation of NRF2
Reaction: GABPA + gabpb1(1-360) + gabpb1(1-383) + gabpb1(1-395) + gabpb1(1-348) -> NRF2
Location: nucleoplasm
Where:
  NRF2 = complex of GABPA, gabpb1(1-360), gabpb1(1-383), gabpb1(1-395), gabpb1(1-348)
Evidence (PubMed): 7799916

Genes (4): gabpa, gabpb1, glud1, sirt4

Name of the pathway: Transcriptional activation of mitochondrial biogenesis
Reactome R-XTR-2151201

Part of: Mitochondrial biogenesis

Evidence (PubMed): 22817841, 20933024, 19575678, 22265687, 19682549